Protein modification > glycosylation > N-linked glycosylation > dolichol-phosphate biosynthesis > cis-prenyltransferase (LEW1)
Gossypium hirsutum, MapMan bin assignment (PLAZA 5.0)

Identifier: 18.1.1.1.3
Parent bin: Protein modification > glycosylation > N-linked glycosylation > dolichol-phosphate biosynthesis

Genes assigned to this bin (4):
- Gohir.A12G017700
- Gohir.A13G048800
- Gohir.D12G018300
- Gohir.D13G047300
